Pyridoxal phosphate biosynthesis in Globicatella sanguinis UMB0514

Genome GCF_002847845.2 (Bacilli); 2 of 8 orthologous groups present.

- PdxB, 4-phosphoerythronate dehydrogenase (COG1052; EC 1.1.1.290): CYJ72_RS03050 (WP_066126148.1, 329 aa), CYJ72_RS06285 (WP_284628710.1, 331 aa)
  4-phospho-D-erythronate + NAD(+) = (R)-3-hydroxy-2-oxo-4-phosphooxybutanoate + NADH + H(+)
- SNZ1, Pyridoxal 5'-phosphate synthase subunit PdxS (COG0214; EC 4.3.3.6): CYJ72_RS04185 (WP_066124539.1, 285 aa)
  aldehydo-D-ribose 5-phosphate + D-glyceraldehyde 3-phosphate + L-glutamine = pyridoxal 5'-phosphate + L-glutamate + phosphate + 3 H2O + H(+)
Not found in this genome: dxs (COG1154), pdxA (COG1995), pdxJ (COG0854), pdxK (COG2240), pdxH (COG0259), SNZ2 (COG0311)
